Nucleotide metabolism > deoxynucleotides > salvage pathway > multisubstrate deoxyribonucleoside kinase (TK2)
Eragrostis curvula, MapMan bin assignment (PLAZA 5.0)

Identifier: 6.3.2.2
Parent bin: Nucleotide metabolism > deoxynucleotides > salvage pathway

Genes assigned to this bin (5):
EJB05_12726, EJB05_13229, EJB05_18271, EJB05_35642, EJB05_57251
